1,6-anhydro-N-acetylmuramate degradation in Vallitalea guaymasensis

Class: Amino-sugar metabolism. Proteins placed by automatic annotation (unreviewed entries).

Member: anhydro-N-acetylmuramic acid kinase (EC 2.7.1.170). Genes: anmK (HYG85_24080, A0A8J8MEW5)
  1,6-anhydro-N-acetyl-beta-muramate + ATP + H2O = N-acetyl-D-muramate 6-phosphate + ADP + H(+) [RHEA:24952]
